N-acetylmuramate degradation in Amycolatopsis orientalis

Class: Amino-sugar metabolism. Proteins placed by automatic annotation (unreviewed entries).

Member: N-acetylmuramic acid 6-phosphate etherase (EC 4.2.1.126). Genes: murQ (SD37_02650, A0A193BR44)
  N-acetyl-D-muramate 6-phosphate + H2O = N-acetyl-D-glucosamine 6-phosphate + (R)-lactate [RHEA:26410]
